Organism: Lotus japonicus
Source: MapMan bin assignment (MapMan store resource 543)

Genes assigned to this bin (1):
- lotjagi1g1v0714900

MapMan bin: Phytohormone action > strigolactone > biosynthesis > carotenoid isomerase (DWARF27)
Identifier: 11.9.1.1
Parent bin: Phytohormone action > strigolactone > biosynthesis
